CDP-diacylglycerol degradation in Trinickia caryophylli

Class: Phospholipid metabolism. Proteins placed by automatic annotation (unreviewed entries).

Sub-pathway: phosphatidate from CDP-diacylglycerol
Step 1 of 1: CDP-diacylglycerol diphosphatase (EC 3.6.1.26). Genes: SAMN06295900_10533 (A0A1X7E800)
  a CDP-1,2-diacyl-sn-glycerol + H2O = a 1,2-diacyl-sn-glycero-3-phosphate + CMP + 2 H(+) [RHEA:15221]
